A KEGG organism pathway
Organism: Ktedonosporobacter rubrisoli (Prokaryotes > Bacteria > Chloroflexota > Ktedonosporobacter)
Derived from the reference map by orthology, which does not show that the pathway is active here.

Reaction sequence 1
Step 1: Pantothenate => D-4'-Phosphopantothenate. ATP + Pantothenate <=> ADP + D-4'-Phosphopantothenate (R03018, EC 2.7.1.33). Catalysed by type I pantothenate kinase: EPA93_17670; type III pantothenate kinase: EPA93_27195.
Step 2: D-4'-Phosphopantothenate => (R)-4'-Phosphopantothenoyl-L-cysteine. CTP + D-4'-Phosphopantothenate + L-Cysteine <=> CMP + Diphosphate + (R)-4'-Phosphopantothenoyl-L-cysteine (R04231, EC 6.3.2.5). Catalysed by phosphopantothenoylcysteine decarboxylase / phosphopantothenate---cysteine ligase: coaBC (EPA93_30365).
Step 3: (R)-4'-Phosphopantothenoyl-L-cysteine => Pantetheine 4'-phosphate. (R)-4'-Phosphopantothenoyl-L-cysteine <=> Pantetheine 4'-phosphate + CO2 (R03269, EC 4.1.1.36). Catalysed by phosphopantothenoylcysteine decarboxylase / phosphopantothenate---cysteine ligase: coaBC.
Step 4: Pantetheine 4'-phosphate <=> Dephospho-CoA. ATP + Pantetheine 4'-phosphate <=> Diphosphate + Dephospho-CoA (R03035, EC 2.7.7.3). Catalysed by pantetheine-phosphate adenylyltransferase: EPA93_25625.
Step 5: Dephospho-CoA => CoA. ATP + Dephospho-CoA <=> ADP + CoA (R00130, EC 2.7.1.24). Catalysed by dephospho-CoA kinase: EPA93_19630.

Reaction sequence 2 (genes listed for only part of it)
Step 1: L-Valine <=> 3-Methyl-2-oxobutanoic acid. L-Valine + 2-Oxoglutarate <=> 3-Methyl-2-oxobutanoic acid + L-Glutamate (R01214, EC 2.6.1.42). Catalysed by branched-chain amino acid aminotransferase: EPA93_17635, EPA93_30740.
Step 2: 3-Methyl-2-oxobutanoic acid => 2-Dehydropantoate. Reaction R01226. No gene is listed for this step.
Step 3: 2-Dehydropantoate <=> (R)-Pantoate. (R)-Pantoate + NADP+ <=> 2-Dehydropantoate + NADPH + H+ (R02472, EC 1.1.1.169). Catalysed by 2-dehydropantoate 2-reductase: EPA93_11765, EPA93_08200.
Step 4: New starting compound: L-Aspartate => beta-Alanine. L-Aspartate <=> beta-Alanine + CO2 (R00489, EC 4.1.1.11). Catalysed by aspartate 1-decarboxylase: EPA93_30015.
Step 5: (R)-Pantoate + beta-Alanine => Pantothenate. ATP + (R)-Pantoate + beta-Alanine <=> AMP + Diphosphate + Pantothenate (R02473, EC 6.3.2.1). Catalysed by pantoate--beta-alanine ligase: panC (EPA93_26680).

Further reactions
* 3-Aminopropanal => beta-Alanine. 3-Aminopropanal + NAD+ + H2O <=> beta-Alanine + NADH + H+ (R00904, EC 1.2.1.3). Catalysed by aldehyde dehydrogenase (NAD+): EPA93_42655.
* CoA + Apo-[acyl-carrier protein] => Acyl-carrier protein + Adenosine 3',5'-bisphosphate. CoA + Apo-[acyl-carrier protein] <=> Adenosine 3',5'-bisphosphate + Acyl-carrier protein (R01625, EC 2.7.8.7, 2.7.8.-). Catalysed by holo-[acyl-carrier protein] synthase: acpS (EPA93_29205); 4'-phosphopantetheinyl transferase: EPA93_44460.
* Pyruvate => (S)-2-Acetolactate. (S)-2-Acetolactate + CO2 <=> 2 Pyruvate (R00226, EC 2.2.1.6). Catalysed by acetolactate synthase I/II/III large subunit: ilvB (EPA93_41390), EPA93_35230, EPA93_18215; acetolactate synthase I/III small subunit: ilvN (EPA93_41395).
* (S)-2-Acetolactate => (R)-2,3-Dihydroxy-3-methylbutanoate. (R)-2,3-Dihydroxy-3-methylbutanoate + NADP+ <=> (S)-2-Acetolactate + NADPH + H+ (R04439, EC 1.1.1.86). Catalysed by ketol-acid reductoisomerase: ilvC (EPA93_41400).
* (R)-2,3-Dihydroxy-3-methylbutanoate => 3-Methyl-2-oxobutanoic acid. (R)-2,3-Dihydroxy-3-methylbutanoate <=> 3-Methyl-2-oxobutanoic acid + H2O (R04441, EC 4.2.1.9). Catalysed by dihydroxy-acid dehydratase: ilvD (EPA93_16515), ilvD (EPA93_38855).
* Pantetheine => Pantetheine 4'-phosphate. ATP + Pantetheine <=> ADP + Pantetheine 4'-phosphate (R02971, EC 2.7.1.33). Catalysed by type I pantothenate kinase: EPA93_17670; type III pantothenate kinase: EPA93_27195.
* N-((R)-Pantothenoyl)-L-cysteine => (R)-4'-Phosphopantothenoyl-L-cysteine. ATP + N-((R)-Pantothenoyl)-L-cysteine <=> ADP + (R)-4'-Phosphopantothenoyl-L-cysteine (R04391, EC 2.7.1.33). Catalysed by type I pantothenate kinase: EPA93_17670; type III pantothenate kinase: EPA93_27195.

The pathway described above: Pantothenate and CoA biosynthesis - Ktedonosporobacter rubrisoli
KEGG pathway kbs00770
Class: Metabolism > Metabolism of cofactors and vitamins

Modules complete in this genome
* Valine/isoleucine biosynthesis, pyruvate => valine / 2-oxobutanoate => isoleucine (M00019)
* Coenzyme A biosynthesis, pantothenate => CoA (M00120)
